Organism: Medicago truncatula
Source: MapMan bin assignment (PLAZA 5.0)

Genes assigned to this bin (1):
- Medtr4g119230

MapMan bin: Cell cycle organisation > cytokinesis > preprophase microtubule organization > TON1-TRM-PP2A (TTP) preprophase band formation complex > PP2A-phosphatase regulatory component TON2/FASS
Identifier: 13.4.1.2.5
Parent bin: Cell cycle organisation > cytokinesis > preprophase microtubule organization > TON1-TRM-PP2A (TTP) preprophase band formation complex
